AGORA2 Streptococcus downei F0415: Vitamin B6 metabolism
Organism: Streptococcus downei F0415
4 reactions and 4 genes.

1. Erythrose 4-phosphate dehydrogenase, EC 1.2.1.72
   D-Erythrose 4-phosphate + H2O + NAD+ <=> 4-Phospho-D-erythronate + 2 H+ + NADH  (cytosol)
   Genes: Streptococcus_downei_F0415__.RAST.CDS.897 or Streptococcus_downei_F0415__.RAST.CDS.2153

2. Pyridoxine biosynthesis glutamine amidotransferase, EC 2.4.2.-
   Glyceraldehyde 3-phosphate + L-glutamine + D-ribulose 5-phosphate(2-) => L-glutamate + 3 H2O + H+ + phosphate + Pyridoxal 5-phosphate  (cytosol)

3. O-Phospho-4-hydroxy-L-threonine:2-oxoglutarate aminotransferase, EC 2.6.1.52
   L-glutamate + 2-Oxo-3-hydroxy-4-phosphobutanoate <=> 2-Oxoglutarate + O-Phospho-4-hydroxy-L-threonine  (cytosol)
   Genes: Streptococcus_downei_F0415__.RAST.CDS.198

4. 4-Hydroxy-L-threonine synthase, EC 4.2.3.1
   H2O + O-Phospho-4-hydroxy-L-threonine => 4-Hydroxy-L-threonine + phosphate  (cytosol)
   Genes: Streptococcus_downei_F0415__.RAST.CDS.34